MapMan bin: RNA processing > pre-mRNA splicing > spliceosome-associated non-snRNP MOS4-associated complex (MAC) > associated components
Species: Musa acuminata
Database: MapMan bin assignment (PLAZA 5.0)
Identifier: 16.2.5.2
Parent bin: RNA processing > pre-mRNA splicing > spliceosome-associated non-snRNP MOS4-associated complex (MAC)
Child terms with annotated genes: RNA processing > pre-mRNA splicing > spliceosome-associated non-snRNP MOS4-associated complex (MAC) > associated components > component MAC5 (2); RNA processing > pre-mRNA splicing > spliceosome-associated non-snRNP MOS4-associated complex (MAC) > associated components > component Bud13 (1); RNA processing > pre-mRNA splicing > spliceosome-associated non-snRNP MOS4-associated complex (MAC) > associated components > component Prp17 (2); RNA processing > pre-mRNA splicing > spliceosome-associated non-snRNP MOS4-associated complex (MAC) > associated components > component SKIP/MAC6 (2); RNA processing > pre-mRNA splicing > spliceosome-associated non-snRNP MOS4-associated complex (MAC) > associated components > component MAC7 (1); RNA processing > pre-mRNA splicing > spliceosome-associated non-snRNP MOS4-associated complex (MAC) > associated components > component ISY1/MAC8 (1); RNA processing > pre-mRNA splicing > spliceosome-associated non-snRNP MOS4-associated complex (MAC) > associated components > component SYF1/MAC9 (1); RNA processing > pre-mRNA splicing > spliceosome-associated non-snRNP MOS4-associated complex (MAC) > associated components > component CRN/MAC10 (1); RNA processing > pre-mRNA splicing > spliceosome-associated non-snRNP MOS4-associated complex (MAC) > associated components > component SYF2 (2); RNA processing > pre-mRNA splicing > spliceosome-associated non-snRNP MOS4-associated complex (MAC) > associated components > component MOS2 (1); RNA processing > pre-mRNA splicing > spliceosome-associated non-snRNP MOS4-associated complex (MAC) > associated components > component Bud31 (2)

RNA processing > pre-mRNA splicing > spliceosome-associated non-snRNP MOS4-associated complex (MAC) > associated components > component MAC5 (2):
Ma08_g24670 Ma11_g19160

RNA processing > pre-mRNA splicing > spliceosome-associated non-snRNP MOS4-associated complex (MAC) > associated components > component Bud13 (1):
Ma03_g13960

RNA processing > pre-mRNA splicing > spliceosome-associated non-snRNP MOS4-associated complex (MAC) > associated components > component Prp17 (2):
Ma01_g08310, Ma03_g00590

RNA processing > pre-mRNA splicing > spliceosome-associated non-snRNP MOS4-associated complex (MAC) > associated components > component SKIP/MAC6 (2):
Ma06_g03890 Ma08_g16860

RNA processing > pre-mRNA splicing > spliceosome-associated non-snRNP MOS4-associated complex (MAC) > associated components > component MAC7 (1):
Ma06_g11910

RNA processing > pre-mRNA splicing > spliceosome-associated non-snRNP MOS4-associated complex (MAC) > associated components > component ISY1/MAC8 (1):
Ma09_g15600

RNA processing > pre-mRNA splicing > spliceosome-associated non-snRNP MOS4-associated complex (MAC) > associated components > component SYF1/MAC9 (1):
Ma09_g04310

RNA processing > pre-mRNA splicing > spliceosome-associated non-snRNP MOS4-associated complex (MAC) > associated components > component CRN/MAC10 (1):
Ma04_g20910

RNA processing > pre-mRNA splicing > spliceosome-associated non-snRNP MOS4-associated complex (MAC) > associated components > component SYF2 (2):
Ma01_g08930, Ma03_g00330

RNA processing > pre-mRNA splicing > spliceosome-associated non-snRNP MOS4-associated complex (MAC) > associated components > component MOS2 (1):
Ma11_g15830

RNA processing > pre-mRNA splicing > spliceosome-associated non-snRNP MOS4-associated complex (MAC) > associated components > component Bud31 (2):
Ma03_g23900, Ma08_g07530
